Pathway: Pyruvate metabolism - Rickettsia amblyommatis Ac37
KEGG pathway rab00620
Organism: Rickettsia amblyommatis Ac37 (Prokaryotes > Bacteria > Alphaproteobacteria > Rickettsia)
The steps and any description are KEGG's general ones. This genome's genes are matched to them by orthology.
Class: Metabolism > Carbohydrate metabolism

Pyruvate oxidation, pyruvate => acetyl-CoA (module M00307, complete in this genome)
1) Pyruvate + Thiamin diphosphate => 2-(alpha-Hydroxyethyl)thiamine diphosphate. Pyruvate + Thiamin diphosphate <=> 2-(alpha-Hydroxyethyl)thiamine diphosphate + CO2 (R00014, EC 1.2.4.1). Catalysed by pyruvate dehydrogenase E1 component subunit alpha: AL573_02265; pyruvate dehydrogenase E1 component subunit beta: AL573_02270.
2) 2-(alpha-Hydroxyethyl)thiamine diphosphate + Enzyme N6-(lipoyl)lysine <=> [Dihydrolipoyllysine-residue acetyltransferase] S-acetyldihydrolipoyllysine + Thiamin diphosphate (R03270, EC 1.2.4.1). Catalysed by pyruvate dehydrogenase E1 component subunit alpha: AL573_02265; pyruvate dehydrogenase E1 component subunit beta: AL573_02270.
3) [Dihydrolipoyllysine-residue acetyltransferase] S-acetyldihydrolipoyllysine <=> Acetyl-CoA + Enzyme N6-(dihydrolipoyl)lysine. Acetyl-CoA + Enzyme N6-(dihydrolipoyl)lysine <=> CoA + [Dihydrolipoyllysine-residue acetyltransferase] S-acetyldihydrolipoyllysine (R02569, EC 2.3.1.12). Catalysed by pyruvate dehydrogenase E2 component (dihydrolipoyllysine-residue acetyltransferase): AL573_04070.
Alternative to steps 1-3: Pyruvate => Acetyl-CoA. Pyruvate + CoA + NAD+ <=> Acetyl-CoA + CO2 + NADH + H+ (R00209, EC 1.2.1.104). Catalysed by pyruvate dehydrogenase E1 component subunit alpha: AL573_02265; pyruvate dehydrogenase E1 component subunit beta: AL573_02270; dihydrolipoyl dehydrogenase: AL573_07090, AL573_04980; pyruvate dehydrogenase E2 component (dihydrolipoyllysine-residue acetyltransferase): AL573_04070.
4) Enzyme N6-(dihydrolipoyl)lysine <=> Enzyme N6-(lipoyl)lysine. Enzyme N6-(dihydrolipoyl)lysine + NAD+ <=> Enzyme N6-(lipoyl)lysine + NADH + H+ (R07618, EC 1.8.1.4). Catalysed by dihydrolipoyl dehydrogenase: AL573_07090, AL573_04980.

CAM (Crassulacean acid metabolism), light (module M00169, complete in this genome)
1) (S)-Malate <=> Pyruvate + CO2. (S)-Malate + NADP+ <=> Pyruvate + CO2 + NADPH + H+ (R00216, EC 1.1.1.40). Catalysed by malate dehydrogenase (oxaloacetate-decarboxylating)(NADP+): AL573_03165.
2) Pyruvate <=> Phosphoenolpyruvate. ATP + Pyruvate + Orthophosphate <=> AMP + Phosphoenolpyruvate + Diphosphate (R00206, EC 2.7.9.1). Catalysed by pyruvate, orthophosphate dikinase: AL573_03965.

Further reactions
Oxaloacetate <=> (S)-Malate. (S)-Malate + NAD+ <=> Oxaloacetate + NADH + H+ (R00342, EC 1.1.1.37). Catalysed by malate dehydrogenase: AL573_03215.
Acetyl-CoA => Acetoacetyl-CoA. 2 Acetyl-CoA <=> CoA + Acetoacetyl-CoA (R00238, EC 2.3.1.9). Catalysed by acetyl-CoA C-acetyltransferase: AL573_06595.
(S)-Malate <=> Fumarate. (S)-Malate <=> Fumarate + H2O (R01082, EC 4.2.1.2). Catalysed by fumarate hydratase, class II: AL573_06025.

Modules complete in this genome
Pyruvate oxidation, pyruvate => acetyl-CoA (M00307)
CAM (Crassulacean acid metabolism), light (M00169)
